7,8-dihydroneopterin triphosphate biosynthesis in Aliidiomarina taiwanensis

Class: Cofactor biosynthesis. Proteins placed by automatic annotation (unreviewed entries).

Sub-pathway: 7,8-dihydroneopterin triphosphate from GTP
Step 1 of 1: GTP cyclohydrolase I (EC 3.5.4.16). Genes: folE2 (CWE15_05970, A0A432X808)
  GTP + H2O = 7,8-dihydroneopterin 3'-triphosphate + formate + H(+) [RHEA:17473]
